# Predicted complex LRRC46-SLC35A4
Organism: Homo sapiens
Complex Portal accession: CPX-13753

Components:
- LRRC46 (Leucine-rich repeat-containing protein 46, UniProt Q96FV0)
- SLC35A4 (Probable UDP-sugar transporter protein SLC35A4, UniProt Q96G79)

hu.MAP: huMAP3_00610.1
Evidence: machine learning method evidence used in automatic assertion (ECO:0008004)